Organism: Candidatus Nitrosotenuis cloacae. Proteins placed by automatic annotation (unreviewed entries).

Sub-pathway: L-valine from pyruvate
Step 1 of 4: acetolactate synthase (EC 2.2.1.6). Genes: SU86_000835 (A0A3G1B0A9), SU86_000840 (A0A3G1B4N2)
  2 pyruvate + H(+) = (2S)-2-acetolactate + CO2 [RHEA:25249]
Step 2 of 4: ketol-acid reductoisomerase (NADP(+)) (EC 1.1.1.86); ketol-acid reductoisomerase [NAD(P)(+)] (EC 1.1.1.383); ketol-acid reductoisomerase (NAD(+)) (EC 1.1.1.382). Genes: ilvC (SU86_001265, A0A3G1B0H3)
  (2R)-2,3-dihydroxy-3-methylbutanoate + NADP(+) = (2S)-2-acetolactate + NADPH + H(+) [RHEA:22068]
  (2R,3R)-2,3-dihydroxy-3-methylpentanoate + NADP(+) = (S)-2-ethyl-2-hydroxy-3-oxobutanoate + NADPH + H(+) [RHEA:13493]
  (2R)-2,3-dihydroxy-3-methylbutanoate + NAD(+) = (2S)-2-acetolactate + NADH + H(+) [RHEA:30627]
Step 3 of 4: dihydroxy-acid dehydratase (EC 4.2.1.9). Genes: ilvD (SU86_001605, A0A3G1B5S8)
  (2R)-2,3-dihydroxy-3-methylbutanoate = 3-methyl-2-oxobutanoate + H2O [RHEA:24809]
  (2R,3R)-2,3-dihydroxy-3-methylpentanoate = (S)-3-methyl-2-oxopentanoate + H2O [RHEA:27694]
Step 4 of 4: branched-chain-amino-acid transaminase (EC 2.6.1.42). Genes: ilvE (SU86_007905, A0A3G1B2F0), ilvE (SU86_007455, A0A3G1B5U1)
  L-valine + 2-oxoglutarate = 3-methyl-2-oxobutanoate + L-glutamate [RHEA:24813]
  L-leucine + 2-oxoglutarate = 4-methyl-2-oxopentanoate + L-glutamate [RHEA:18321]
  L-isoleucine + 2-oxoglutarate = (S)-3-methyl-2-oxopentanoate + L-glutamate [RHEA:24801]

Pathway: L-valine biosynthesis (amino-acid biosynthesis) in Candidatus Nitrosotenuis cloacae.
